FMN biosynthesis in Flammeovirga pectinis

Class: Cofactor biosynthesis. Proteins placed by automatic annotation (unreviewed entries).

Sub-pathway: FMN from riboflavin (ATP route)
Step 1 of 1: riboflavin kinase (EC 2.7.1.26); FAD synthase (EC 2.7.7.2). Genes: EI427_02020 (A0A3Q9FIU6)
  riboflavin + ATP = FMN + ADP + H(+) [RHEA:14357]
  FMN + ATP + H(+) = FAD + diphosphate [RHEA:17237]
